# Bostr.30275s0051 targets

Organism: Boechera stricta
Source: PlantRegMap
Method: promoter motif matches that lie in conserved elements or pass the FunTFBS conservation filter

Targets with a functional binding site (FunTFBS) (7):
Bostr.0568s0311, Bostr.0597s0002, Bostr.13129s0054, Bostr.20129s0118, Bostr.25463s0029, Bostr.7867s0127, Bostr.7867s0706

Targets with a motif in a conserved element (120):
Bostr.26833s0338, Bostr.20129s0383, Bostr.26833s0463, Bostr.3288s0009, Bostr.13129s0423, Bostr.10273s0298, Bostr.19424s0570, Bostr.26527s0430, Bostr.3640s0006, Bostr.23794s0220, Bostr.15697s0260, Bostr.26527s0181, Bostr.26959s0186, Bostr.0568s0216, Bostr.10273s0274, Bostr.20129s0483, Bostr.3640s0005, Bostr.0568s0383, Bostr.26527s0102, Bostr.2902s0214, Bostr.13671s0161, Bostr.28625s0187, Bostr.26959s0076, Bostr.23794s0462, Bostr.28625s0229,
Bostr.25463s0143, Bostr.18351s0420, Bostr.19424s0912, Bostr.13175s0049, Bostr.7867s0705, Bostr.10689s0133, Bostr.0556s0342, Bostr.13129s0086, Bostr.26959s0340, Bostr.6864s0230, Bostr.2902s0126, Bostr.26833s0845, Bostr.25542s0178, Bostr.10273s0430, Bostr.25570s0013, Bostr.26675s0431, Bostr.19424s0513, Bostr.7867s0580, Bostr.12659s0275, Bostr.2618s0011, Bostr.23794s0197, Bostr.7867s1500, Bostr.28625s0201, Bostr.15697s0160, Bostr.26833s0666,
Bostr.8819s0095, Bostr.29223s0018, Bostr.6251s0127, Bostr.18473s0293, Bostr.30275s0240, Bostr.25993s0100, Bostr.29246s0042, Bostr.5763s0057, Bostr.0556s0448, Bostr.23794s0058, Bostr.15860s0001, Bostr.3148s0062, Bostr.10689s0055, Bostr.26326s0075, Bostr.23794s0372, Bostr.26833s0119, Bostr.19427s0023, Bostr.2983s0017, Bostr.5325s0095, Bostr.20129s0454, Bostr.24513s0186, Bostr.20505s0040, Bostr.18473s0294, Bostr.23794s0146, Bostr.7128s0639,
Bostr.3359s0184, Bostr.8705s0006, Bostr.12659s0399, Bostr.26326s0157, Bostr.2570s0271, Bostr.28625s0107, Bostr.26675s0395, Bostr.29044s0027, Bostr.25375s0012, Bostr.23794s0528, Bostr.20129s0189, Bostr.0556s0289, Bostr.18351s0293, Bostr.1460s0172, Bostr.6864s0261, Bostr.25993s0438, Bostr.11793s0111, Bostr.2902s0211, Bostr.10273s0092, Bostr.19424s0512, Bostr.26527s0180, Bostr.2983s0018, Bostr.22252s0265, Bostr.10199s0024, Bostr.13158s0003,
Bostr.30275s0152, Bostr.20505s0128, Bostr.0568s0151, Bostr.29223s0103, Bostr.0556s0074, Bostr.26833s0043, Bostr.0556s0075, Bostr.23794s0145, Bostr.23794s0075, Bostr.20903s0010, Bostr.7867s1259, Bostr.5022s0146, Bostr.1460s0176, Bostr.20129s0522, Bostr.12659s0425, Bostr.15697s0304, Bostr.10273s0047, Bostr.10089s0025, Bostr.0568s0382, Bostr.28625s0108
